IgSF CAM signaling - Antechinus flavipes (yellow-footed antechinus)
KEGG pathway afz04517
Organism: Antechinus flavipes (yellow-footed antechinus) (Eukaryotes > Animals > Mammals > other Metatheria)
Genes are placed on KEGG's reference pathway by orthology. The organism may not use every step.

Interactions and regulation (reference wiring, genes placed by orthology):
* NRCAM binds NRCAM.
* NRCAM activates NRP2, ANK2/ANK3, EZR and KCNQ2/KCNQ3.
* ANK2/ANK3 binds SPTBN5 group (SPTBN5, SPTBN1, SPTBN4, SPTAN1, SPTBN2).
* EZR binds ACTG1 group (ACTG1, ACTB, 127540814 [ACTB_G1], 127542395 [ACTB_G1], 127547611 [ACTB_G1], 127551984 [ACTB_G1]).
* F11R binds F11R.
* F11R activates AFDN, RAPGEF6/RAPGEF2, the complex of PARD3 + PARD6G group (PARD6G, PARD6A, PARD6B, 127561495 [PARD6]) + PRKCI and TJP1/TJP2.
* RAPGEF6/RAPGEF2 activates RAP1A/RAP1B/127541432 [RAP1B].
* AFDN activates RAP1A/RAP1B/127541432 [RAP1B].
* NFASC binds NRCAM.
* CNTN1/CNTN2 binds NRCAM.
* GLDN binds NRCAM.
* NTN1 binds DCC.
* DCC activates PTK2, NCK1, PAK1 and PLCG1/PLCG2.
* PTK2 activates FYN/SRC.
* FYN/SRC activates RHOA/127541249 [RHOA]/127549354 [RHOA].
* PLCG1/PLCG2 activates D-myo-Inositol 1,4,5-trisphosphate.
* PAK1 activates CDC42/127564730 [CDC42] and RAC1.
* NCK1 activates CDC42/127564730 [CDC42] and RAC1.
* NTN1 binds DCC.
* DCC activates PTPN11/127556035 [PTPN11].
* SRC activates DCC by phosphorylation.
* PTK2 activates DCC by phosphorylation.
* ITGA5/ITGB3 binds F11R.
* ITGAL/ITGB2 binds F11R.
* JAM2/JAM3 binds JAM2.
* JAM2 activates the complex of PARD3 + PARD6G group + PRKCI and TJP1/TJP2.
* ITGA4/ITGB1 binds JAM2.
* JAM2/JAM3 binds JAM3.
* JAM3 activates the complex of PARD3 + PARD6G group + PRKCI and TJP1/TJP2.
* CXADR binds JAM3.
* ITGB2/127561135 [ITGAM] binds JAM3.
* L1CAM binds L1CAM.
* L1CAM activates KDR, FGFR1, NRP1, ANK2/ANK3, EZR and MAP2.
* MAP2 binds TUBA4A group (TUBA4A, TUBA1C, TUBB6, TUBB4A, TUBB3, TUBB1, TUBB4B, TUBB, 127538419 [TUBA], 127538906 [TUBA], 127538907 [TUBA], 127545775 [TUBA], 127545800 [TUBA], 127553080 [TUBA], 127562711 [TUBA], 127564152 [TUBA], 127544229 [TUBB], 127544230 [TUBB]).
* CNTN1/CNTN2 binds L1CAM.
* GLDN binds NFASC.
* NFASC activates ANK2/ANK3, EZR and SCN8A.
* SLIT1/SLIT2 binds ROBO1/ROBO2.
* ROBO1/ROBO2 activates SRGAP3/SRGAP2/SRGAP1 and ABL1.
* ROBO1/ROBO2 inhibits AKT1/AKT2/AKT3.
* ABL1 inhibits CTNNB1 by phosphorylation.
* CTNNB1 binds CDH2.
* SRGAP3/SRGAP2/SRGAP1 inhibits CDC42/127564730 [CDC42] and RHOA/127541249 [RHOA]/127549354 [RHOA].
* AKT1/AKT2/AKT3 inhibits GSK3B by phosphorylation.
* GSK3B inhibits CTNNB1 by phosphorylation.
* ROBO3 activates ROBO1/ROBO2.
* ITGAX/ITGB2 binds JAM3.
* ITGA5/ITGB3 binds JAM3.
* JAM3 binds CXADR.
* CXADR activates TJP1, MPDZ, MAGI1 and RAPGEF6.
* MAGI1 activates RAP1A/RAP1B/127541432 [RAP1B].
* RAPGEF6 activates RAP1A/RAP1B/127541432 [RAP1B].
* CXADR binds CXADR.
* NRCAM binds NFASC.
* The complex of CNTNAP1 + CNTN1 binds NFASC.
* SLIT2 binds ROBO2.
* ROBO2 inhibits NCK1.
* ROBO2 activates SRGAP3/SRGAP2/SRGAP1.
* SRGAP3/SRGAP2/SRGAP1 inhibits the complex of MYH9 group (MYH9, MYH11, MYH14, MYH10) + MYL9 group (MYL9, MYL6B, MYL6, 127543987 [MYL12], 127543988 [MYL12]).
* NCK1 activates the complex of WASL + PAK4 group (PAK4, PAK6, PAK1, PAK2, PAK3, PAK5).
* The complex of WASL + PAK4 group activates ACTG1 group.
* NPHS1 activates NCK1.
* ESAM binds ESAM.
* ESAM activates MAGI1.
* CLMP binds CLMP.
* CLMP activates TJP1.
* CNTN1 binds CNTN1.
* CNTN1 activates FYN.
* NFASC binds CNTN1.
* L1CAM binds CNTN1.
* NRCAM binds CNTN1.
* PTPRZ1 binds CNTN1.
* CNTN2 binds CNTN2.
* CNTN2 activates KCNA1 group (KCNA1, KCNA2, KCNA4, KCNA6) and LYN.
* CNTNAP1 activates CNTN1.
* SLIT2 binds ROBO1.
* ROBO1 activates CDC42/127564730 [CDC42], PXN and GIT1.
* GIT1 inhibits ARF6.
* ARF6 activates RAC1.
* PXN inhibits ARF6.
* CDC42/127564730 [CDC42] activates BAIAP2.
* BAIAP2 indirectly activates ACTG1 group.
* PTPRD/PTPRF/PTPRS binds PTPRD/PTPRF/PTPRS.
* PTPRD/PTPRF/PTPRS activates PPFIA2 group (PPFIA2, PPFIA1, PPFIA3, PPFIA4), the complex of CASKIN1/CASKIN2 + CASK and TRIO.
* PPFIA2 group activates ERC1, RIMS1, GIT1 and GRIP1/GRIP2.
* TRIO activates RHOA/127541249 [RHOA]/127549354 [RHOA] and RAC1.
* LRFN5 binds PTPRD/PTPRF/PTPRS.
* LRRC4B binds PTPRD/PTPRF/PTPRS.
* LRRC4C binds PTPRF.
* NCAM2/NCAM1 binds CNTN2.
* L1CAM binds CNTN2.
* NRCAM binds CNTN2.
* APP binds CNTN2.
* PTPRZ1 binds CNTN2.
* CNTNAP2 activates CNTN2.
* NPHS1 binds NPHS1 and KIRREL2/KIRREL1.
* KIRREL2/KIRREL1 activates CD2AP, TJP1, NCK1/NCK2, the complex of PARD3 + PARD6G group + PRKCI and CASK.
* NCK1/NCK2 indirectly activates WASL.
* WASL indirectly activates ARPC5L group (ARPC5L, ARPC5, ARPC4, ARPC3, ARPC1B, ARPC1A, ACTR3, ACTR3B, ACTR2, ARPC2, 127554901 [ACTR3]).
* ARPC5L group activates ACTG1 group.
* TJP1 indirectly activates MAGI1/MAGI2.
* MAGI1/MAGI2 activates ACTG1 group.
* CD2AP indirectly activates NPHS2.
* NPHS2 activates TRPC6 and ACTG1 group.
* NPHS1 activates CD2AP, TJP1, NCK1/NCK2 and the complex of PARD3 + PARD6G group + PRKCI.
* KIRREL2/KIRREL1 binds NPHS1 and KIRREL2/KIRREL1.
* NTRK3 binds PTPRS.
* PTPRS activates CTNNB1 by dephosphorylation.
* CTNNB1 binds CDH1.
* SLITRK1 group (SLITRK1, SLITRK5, SLITRK6, SLITRK2) binds PTPRS.
* IL1RAPL2/IL1RAPL1 binds PTPRD.
* PTPRD activates MTSS1/MTSS2.
* IL1RAP binds PTPRD.
* NLGN3 group (NLGN3, NLGN1, NLGN4X, NLGN2) binds PTPRD.
* MPZ binds MPZ.
* MPZ activates 127562586 [PMP2], PMP22 and MBP.
* RHOA group (RHOA, RAC1, 127541249 [RHOA], 127549354 [RHOA]) indirectly activates PTK2, BCAR1, PXN and MYLK4 group (MYLK4, MYLK2, MYLK3, MYLK).
* RHOA group activates RDX/EZR and ACTN1/ACTN4.
* ACTN1/ACTN4 binds ACTG1 group.
* RDX/EZR binds ACTG1 group.
* PRKCA/PRKCB/PRKCG indirectly activates MAPK11 group (MAPK11, MAPK12, MAPK13, MAPK14), MAPK10/MAPK9/MAPK8 and MAPK1/MAPK3.
* SLITRK1/SLITRK3/SLITRK2 binds PTPRD.
* NECTIN3/NECTIN2/127556363 [NECTIN2] binds NECTIN2/127556363 [NECTIN2].
* NECTIN2/127556363 [NECTIN2] activates AFDN.
* AFDN activates ACTN1/ACTN4, SORBS1, VCL and CDC42/127564730 [CDC42].
* ACTN1/ACTN4 activates ACTG1 group.
* SORBS1 activates ACTG1 group.
* VCL activates ACTG1 group.
* GD1b/D-Galactosyl-N-acetyl-D-galactosaminyl-(N-acetylneuraminyl)-D-galactosyl-D-glucosylceramide/N-Acetylneuraminyl-D-galactosyl-N-acetyl-D-galactosaminyl-(N-acetylneuraminyl)-D-galactosyl-D-glucosylceramide binds MAG.
* MAG activates TUBA4A group and DYNLL1/DYNLL2/127555227 [DYNLL].
* CD226 binds NECTIN2/127556363 [NECTIN2].
* NECTIN3 group (NECTIN3, NECTIN2, NECTIN4, 127556363 [NECTIN2]) binds NECTIN3.
* NECTIN3 activates AFDN.
* NECTIN4 binds NECTIN4.
* NECTIN4 activates AFDN.
* CADM4 group (CADM4, CADM1, CADM2, CADM3) binds CADM3.
* CADM3 activates CASK and MPP3/PALS2.
* MPP3/PALS2 indirectly activates ACTG1 group.
* CASK indirectly activates ACTG1 group.
* CADM1 group (CADM1, CADM2, NECTIN3, CADM3) binds CADM1.
* CADM1 activates CASK and MPP3/PALS2.
* 127559686 [SLAMF7] binds 127559686 [SLAMF7].
* 127559686 [SLAMF7] activates SH2D1A, SH2D1B, PTPN6/PTPN11/127556035 [PTPN11], INPP5D and CSK.
* SH2D1A activates FYN/LCK.
* FYN/LCK activates PRKCQ and INPP5D by phosphorylation.
* INPP5D indirectly activates DOK1/DOK2.
* DOK1/DOK2 indirectly activates RASA1.
* SH2D1B activates FYN.
* FYN activates PLCG1/PLCG2 by phosphorylation.
* PLCG1/PLCG2 indirectly activates Calcium cation.
* PLCG1/PLCG2 indirectly activates MAPK1/MAPK3.
* NECTIN2/127556363 [NECTIN2] binds CD226.
* CD226 activates the complex of ITGAL/ITGB2 + FYN and GRB2.
* GRB2 activates LCP2.
* GRB2 indirectly activates PIK3R2 group (PIK3R2, PIK3R1, PIK3R3, PIK3CA, PIK3CB, PIK3CD).
* PIK3R2 group indirectly activates AKT1/AKT2/AKT3.
* AKT1/AKT2/AKT3 inhibits FOXO1 by phosphorylation.
* LCP2 indirectly activates VAV1/VAV2/VAV3.
* VAV1/VAV2/VAV3 indirectly activates PLCG1/PLCG2.
* GRB2 activates INPP5D.
* INPP5D indirectly inhibits MAP2K1/MAP2K2, PIK3R2 group and TRAF6.
* CD80 binds CD28.
* CD28 activates PIK3R2 group and GRB2.
* PIK3R2 group indirectly activates PDPK1/127563028 [PDPK1].
* PDPK1/127563028 [PDPK1] indirectly activates AKT1/AKT2/AKT3.
* CD96 activates GRB2.

Genes:
* MYLK4 (127544245): myosin light chain kinase family member 4 isoform X1 [K00907; EC 2.7.11.18]
* MYLK2 (127550441): myosin light chain kinase 2, skeletal/cardiac muscle isoform X1 [K00907; EC 2.7.11.18]
* MYLK3 (127550671): LOW QUALITY PROTEIN: myosin light chain kinase 3 [K00907; EC 2.7.11.18]
* MYLK (127554153): myosin light chain kinase, smooth muscle isoform X1 [K00907; EC 2.7.11.18]
* PIK3CA (127552891): phosphatidylinositol 4,5-bisphosphate 3-kinase catalytic subunit alpha isoform isoform X1 [K00922; EC 2.7.1.153]
* PIK3CB (127554245): phosphatidylinositol 4,5-bisphosphate 3-kinase catalytic subunit beta isoform [K00922; EC 2.7.1.153]
* PIK3CD (127555896): phosphatidylinositol 4,5-bisphosphate 3-kinase catalytic subunit delta isoform [K00922; EC 2.7.1.153]
* PLCG1 (127550395): 1-phosphatidylinositol 4,5-bisphosphate phosphodiesterase gamma-1 isoform X1 [K01116; EC 3.1.4.11]
* CTNNB1 (127539437): catenin beta-1 isoform X1 [K02105]
* PIK3R2 (127545225): phosphatidylinositol 3-kinase regulatory subunit beta [K02649]
* PIK3R1 (127558297): phosphatidylinositol 3-kinase regulatory subunit alpha isoform X1 [K02649]
* PIK3R3 (127563398): phosphatidylinositol 3-kinase regulatory subunit gamma isoform X1 [K02649]
* PRKCA (127560569): protein kinase C alpha type [K02677; EC 2.7.11.13]
* GSK3B (127554112): glycogen synthase kinase-3 beta isoform X1 [K03083; EC 2.7.11.26]
* INPP5D (127563070): phosphatidylinositol 3,4,5-trisphosphate 5-phosphatase 1 isoform X1 [K03084; EC 3.1.3.86]
* TRAF6 (127542124): LOW QUALITY PROTEIN: TNF receptor-associated factor 6 [K03175; EC 2.3.2.27]
* FGA (127541400): fibrinogen alpha chain [K03903]
* FGB (127540314): fibrinogen beta chain [K03904]
* FGG (127540392): fibrinogen gamma chain [K03905]
* PARD3 (127564166): partitioning defective 3 homolog isoform X1 [K04237]
* RASA1 (127559393): Ras GTPase-activating protein 1 [K04352]
* RAP1A (127559326): Ras-related protein Rap-1A [K04353]
* FGFR1 (127548241): fibroblast growth factor receptor 1 isoform X1 [K04362; EC 2.7.10.1]
* GRB2 (127560474): growth factor receptor-bound protein 2 [K04364]
* MAP2K1 (127551242): dual specificity mitogen-activated protein kinase kinase 1 [K04368; EC 2.7.12.2]
* MAP2K2 (127544950): dual specificity mitogen-activated protein kinase kinase 2 [K04369; EC 2.7.12.2]
* MAPK1 (127545795): mitogen-activated protein kinase 1 isoform X1 [K04371; EC 2.7.11.24]
* MAPK3 (127556083): mitogen-activated protein kinase 3 [K04371; EC 2.7.11.24]
* RAC1 (127564510): ras-related C3 botulinum toxin substrate 1 [K04392]
* CDC42 (127555744): cell division control protein 42 homolog isoform X1 [K04393]
* 127564730: cell division control protein 42 homolog [K04393]
* PAK1 (127555038): serine/threonine-protein kinase PAK 1 [K04409; EC 2.7.11.1]
* PAK2 (127554201): serine/threonine-protein kinase PAK 2 isoform X1 [K04410; EC 2.7.11.1]
* MAPK10 (127542137): mitogen-activated protein kinase 10 isoform X1 [K04440; EC 2.7.11.24]
* MAPK9 (127550306): mitogen-activated protein kinase 9 isoform X1 [K04440; EC 2.7.11.24]
* MAPK8 (127551815): mitogen-activated protein kinase 8 isoform X1 [K04440; EC 2.7.11.24]
* MAPK11 (127538834): mitogen-activated protein kinase 11 [K04441; EC 2.7.11.24]
* MAPK12 (127538838): mitogen-activated protein kinase 12 [K04441; EC 2.7.11.24]
* MAPK13 (127561225): mitogen-activated protein kinase 13 [K04441; EC 2.7.11.24]
* MAPK14 (127561226): mitogen-activated protein kinase 14 isoform X1 [K04441; EC 2.7.11.24]
* AKT1 (127549861): RAC-alpha serine/threonine-protein kinase [K04456; EC 2.7.11.1]
* AKT2 (127556193): RAC-beta serine/threonine-protein kinase [K04456; EC 2.7.11.1]
* AKT3 (127559596): RAC-gamma serine/threonine-protein kinase isoform X1 [K04456; EC 2.7.11.1]
* 127541249: transforming protein RhoA-like isoform X1 [K04513]
* 127549354: transforming protein RhoA-like [K04513]
* RHOA (127554850): transforming protein RhoA [K04513]
* APP (127553819): amyloid beta A4 protein [K04520]
* IL1RAP (127558323): interleukin 1 receptor accessory protein [K04723]
* SCN8A (127539383): voltage-gated sodium channel type VIII alpha [K04840]
* KCNA1 (127564565): potassium voltage-gated channel Shaker-related subfamily A member 1 [K04874]
* KCNA2 (127559353): potassium voltage-gated channel Shaker-related subfamily A member 2 [K04875]
* KCNA4 (127540290): potassium voltage-gated channel Shaker-related subfamily A member 4 [K04877]
* KCNA6 (127564691): potassium voltage-gated channel Shaker-related subfamily A member 6 [K04879]
* KCNQ2 (127549022): potassium voltage-gated channel KQT-like subfamily member 2 [K04927]
* KCNQ3 (127544460): potassium voltage-gated channel KQT-like subfamily member 3 [K04928]
* TRPC6 (127554913): transient receptor potential cation channel subfamily C member 6 [K04969]
* KDR (127539795): vascular endothelial growth factor receptor 2 [K05098; EC 2.7.10.1]
* NTRK3 (127551373): NT-3 growth factor receptor isoform X1 [K05101; EC 2.7.10.1]
* IL1RAPL2 (127542425): X-linked interleukin-1 receptor accessory protein-like 2 [K05170]
* IL1RAPL1 (127553948): interleukin-1 receptor accessory protein-like 1 [K05170]
* CD80 (127554105): T-lymphocyte activation antigen CD80 [K05412]
* BAIAP2 (127560660): brain-specific angiogenesis inhibitor 1-associated protein 2 isoform X1 [K05627]
* MAGI2 (127564255): atrophin-1 interacting protein 1 [K05629]
* MAGI1 (127550958): atrophin-1 interacting protein 3 (BAI1-associated protein 1) [K05631]
* CDH1 (127547749): cadherin-1 [K05689]
* 127540814: actin-3 isoform X1 [K05692]
* 127542395: actin, cytoplasmic 1-like [K05692]
* 127547611: actin, cytoskeletal 4-like [K05692]
* 127551984: actin, cytoplasmic type 5 [K05692]
* ACTG1 (127560651): actin, cytoplasmic 2 [K05692]
* ACTB (127563434): actin, cytoplasmic 1 isoform X1 [K05692]
* PTPRF (127563454): receptor-type tyrosine-protein phosphatase F [K05695; EC 3.1.3.48]
* PTPN6 (127539233): tyrosine-protein phosphatase non-receptor type 6 isoform X1 [K05697; EC 3.1.3.48]
* ACTN1 (127549669): alpha-actinin-1 isoform X1 [K05699]
* ACTN4 (127556156): alpha-actinin-4 isoform X1 [K05699]
* VCL (127551902): LOW QUALITY PROTEIN: vinculin [K05700]
* TJP1 (127551324): tight junction protein ZO-1 isoform X1 [K05701]
* AFDN (127562421): afadin [K05702]
* FYN (127562100): tyrosine-protein kinase Fyn isoform X1 [K05703; EC 2.7.10.2]
* SRC (127550415): proto-oncogene tyrosine-protein kinase Src isoform X1 [K05704; EC 2.7.10.2]
* ITGAL (127563043): integrin alpha-L [K05718]
* ITGB1 (127539184): integrin beta-1 isoform X1 [K05719]
* PTK2 (127544493): focal adhesion kinase 1 isoform X1 [K05725; EC 2.7.10.2]
* BCAR1 (127547693): breast cancer anti-estrogen resistance 1 [K05726]
* CSK (127551977): tyrosine-protein kinase CSK [K05728; EC 2.7.10.4]
* VAV1 (127544858): proto-oncogene vav [K05730]
* VAV2 (127550959): guanine nucleotide exchange factor VAV2 isoform X1 [K05730]
* VAV3 (127559419): guanine nucleotide exchange factor VAV3 isoform X1 [K05730]
* PAK3 (127542476): serine/threonine-protein kinase PAK 3 isoform X1 [K05733; EC 2.7.11.1]
* PAK4 (127556142): serine/threonine-protein kinase PAK 4 isoform X1 [K05734; EC 2.7.11.1]
* PAK6 (127549223): LOW QUALITY PROTEIN: serine/threonine-protein kinase PAK 6 [K05735; EC 2.7.11.1]
* PAK5 (127548496): serine/threonine-protein kinase PAK 5 [K05736; EC 2.7.11.1]
* GIT1 (127558889): ARF GTPase-activating protein GIT1 isoform X1 [K05737]
* ARPC5L (127550572): actin-related protein 2/3 complex subunit 5-like protein [K05754]
* ARPC5 (127562810): actin-related protein 2/3 complex subunit 5 [K05754]
* ARPC4 (127551785): actin-related protein 2/3 complex subunit 4 [K05755]
* ARPC3 (127545459): actin-related protein 2/3 complex subunit 3 [K05756]
* ARPC1B (127563333): actin-related protein 2/3 complex subunit 1B [K05757]
* ARPC1A (127563387): actin-related protein 2/3 complex subunit 1A isoform X1 [K05757]
* ARPC2 (127553115): actin-related protein 2/3 complex subunit 2 [K05758]
* PXN (127545548): paxillin [K05760]
* RDX (127554964): radixin isoform X1 [K05762]
* LYN (127543855): tyrosine-protein kinase Lyn isoform X1 [K05854; EC 2.7.10.2]
* LCK (127555504): tyrosine-protein kinase Lck [K05856; EC 2.7.10.2]
* PLCG2 (127548673): 1-phosphatidylinositol 4,5-bisphosphate phosphodiesterase gamma-2 [K05859; EC 3.1.4.11]
* PRKCI (127552867): protein kinase C iota type [K06069; EC 2.7.11.13]
* SORBS1 (127551723): sorbin and SH3 domain-containing protein 1 isoform X1 [K06086]
* F11R (127562471): junctional adhesion molecule A [K06089]
* PARD6G (127544093): partitioning defective 6 homolog gamma [K06093]
* PARD6A (127547893): partitioning defective 6 homolog alpha isoform X1 [K06093]
* PARD6B (127548914): partitioning defective 6 homolog beta [K06093]
* 127561495: partitioning defective 6 homolog gamma-like [K06093]
* MPDZ (127544270): multiple PDZ domain protein [K06095]
* TJP2 (127538185): tight junction protein 2 [K06098]
* CASK (127553908): peripheral plasma membrane protein CASK isoform X1 [K06103; EC 2.7.11.1]
* SPTAN1 (127550857): spectrin alpha chain, non-erythrocytic 1 isoform X1 [K06114]
* SPTBN5 (127546634): LOW QUALITY PROTEIN: spectrin beta chain, non-erythrocytic 5 [K06115]
* SPTBN1 (127548082): spectrin beta chain, non-erythrocytic 1 isoform X1 [K06115]
* SPTBN4 (127556183): spectrin beta chain, non-erythrocytic 4 isoform X1 [K06115]
* PDPK1 (127542756): 3-phosphoinositide-dependent protein kinase 1 isoform X1 [K06276; EC 2.7.11.1]
* 127563028: LOW QUALITY PROTEIN: 3-phosphoinositide-dependent protein kinase 1-like [K06276; EC 2.7.11.1]
* CD2 (127559232): T-cell surface antigen CD2 [K06449]
* 127561135: integrin alpha-M-like [K06461]
* ITGAX (127561139): LOW QUALITY PROTEIN: integrin alpha-X [K06462]
* ITGB2 (127562511): integrin beta-2 isoform X1 [K06464]
* CD28 (127553204): T-cell-specific surface glycoprotein CD28 [K06470]
* ITGA4 (127554505): integrin alpha-4 isoform X1 [K06483]
* ITGA5 (127539366): integrin alpha-5 [K06484]
* NCAM2 (127553830): neural cell adhesion molecule 2 [K06491]
* NCAM1 (127554999): LOW QUALITY PROTEIN: neural cell adhesion molecule 1 [K06491]
* ITGB3 (127560390): integrin beta-3 [K06493]
* CD96 (127554044): T-cell surface protein tactile [K06517]
* NECTIN2 (127556341): nectin-2 isoform X1 [K06531]
* 127556363: nectin-2-like [K06531]
* L1CAM (127542461): neural cell adhesion molecule L1 isoform X1 [K06550]
* CD209 (127545319): CD209 antigen isoform X1 [K06563]
* CD226 (127544064): CD226 antigen isoform X1 [K06567]
* NECTIN3 (127554041): nectin-3 isoform X1 [K06592]
* NECTIN4 (127562474): poliovirus receptor-related 4 [K06593]
* ABL1 (127550913): tyrosine-protein kinase ABL1 isoform X1 [K06619; EC 2.7.10.2]
* NRP1 (127564562): neuropilin-1 isoform X1 [K06724]
* 127559686: SLAM family member 9-like isoform X1 [K06733]
* JAM2 (127553809): junctional adhesion molecule B isoform X1 [K06735]
* CDH2 (127543927): cadherin-2 [K06736]
* ROBO1 (127553556): roundabout, axon guidance receptor 1 [K06753]
* ROBO2 (127557100): roundabout, axon guidance receptor 2 [K06754]
* ROBO3 (127554860): roundabout, axon guidance receptor 3 [K06755]
* NRCAM (127539139): neuronal cell adhesion molecule [K06756]
* NFASC (127562664): neurofascin [K06757]
* CNTN1 (127564377): contactin 1 [K06759]
* CNTN2 (127562662): contactin 2 [K06760]
* DCC (127545802): netrin receptor DCC [K06765]
* MPZ (127562492): myelin protein zero [K06770]
* MAG (127556075): myelin associated glycoprotein [K06771]
* PTPRD (127555198): receptor-type tyrosine-protein phosphatase delta [K06777; EC 3.1.3.48]
* PTPRS (127544910): receptor-type tyrosine-protein phosphatase S [K06778; EC 3.1.3.48]
* CADM3 (127559731): cell adhesion molecule 3 [K06780]
* CADM1 (127555016): cell adhesion molecule 1 [K06781]
* CADM2 (127553560): cell adhesion molecule 2 [K06782]
* CADM4 (127556413): cell adhesion molecule 4 [K06783]
* JAM3 (127554787): junctional adhesion molecule 3 [K06785]
* ESAM (127554862): endothelial cell adhesion molecule [K06787]
* CXADR (127553770): coxsackievirus and adenovirus receptor [K06788]
* CLMP (127554405): adipocyte-specific adhesion molecule [K06789]
* NRP2 (127553196): neuropilin-2 isoform X1 [K06819]
* SLIT1 (127551737): slit 1 [K06838]
* SLIT2 (127542030): slit 2 [K06839]
* NTN1 (127560819): netrin 1 [K06843]
* FOXO1 (127555224): forkhead box protein O1 [K07201]
* PTPN11 (127545492): tyrosine-protein phosphatase non-receptor type 11 [K07293; EC 3.1.3.48]
* 127556035: tyrosine-protein phosphatase non-receptor type 11 [K07293; EC 3.1.3.48]
* LCP2 (127550190): lymphocyte cytosolic protein 2 [K07361]
* NCK1 (127554232): cytoplasmic protein NCK1 isoform X1 [K07365]
* 127538419: tubulin alpha-8 chain-like [K07374]
* 127538906: tubulin alpha-1A chain [K07374]
* 127538907: tubulin alpha-1B chain isoform X1 [K07374]
* 127545775: tubulin alpha-3 chain [K07374]
* 127545800: tubulin alpha-3 chain [K07374]
* 127553080: tubulin alpha-1D chain isoform X1 [K07374]
* TUBA4A (127553081): tubulin alpha-4A chain [K07374]
* 127562711: tubulin alpha-8 chain [K07374]
* TUBA1C (127564084): tubulin alpha-1C chain [K07374]
* 127564152: tubulin alpha-8 chain [K07374]
* TUBB6 (127544037): tubulin beta-6 chain [K07375]
* 127544229: tubulin beta-2A chain [K07375]
* 127544230: tubulin beta-2B chain [K07375]
* TUBB4A (127544867): tubulin beta-4A chain [K07375]
* TUBB3 (127547758): tubulin beta-3 chain [K07375]
* TUBB1 (127548969): tubulin beta-1 chain [K07375]
* TUBB4B (127549090): tubulin beta-4B chain [K07375]
* TUBB (127561045): tubulin beta chain isoform X1 [K07375]
* NLGN3 (127542407): neuroligin-3 isoform X1 [K07378]
* NLGN1 (127552883): neuroligin-1 isoform X1 [K07378]
* NLGN4X (127553665): neuroligin-4, X-linked isoform X1 [K07378]
* NLGN2 (127560892): neuroligin-2 isoform X1 [K07378]
* CNTNAP1 (127560102): contactin associated protein 1 [K07379]
* CNTNAP2 (127538567): contactin associated protein-like 2 [K07380]
* LRRC4C (127542120): netrin-G1 ligand [K07523]
* SRGAP3 (127551591): SLIT-ROBO Rho GTPase-activating protein 3 isoform X1 [K07526]
* SRGAP2 (127562631): LOW QUALITY PROTEIN: SLIT-ROBO Rho GTPase-activating protein 2 [K07526]
* SRGAP1 (127564667): SLIT-ROBO Rho GTPase-activating protein 1 isoform X1 [K07526]
* RAP1B (127538164): ras-related protein Rap-1b [K07836]
* 127541432: ras-related protein Rap-1b-like [K07836]
* ARF6 (127549772): ADP-ribosylation factor 6 [K07941]
* SH2D1B (127562990): SH2 domain-containing protein 1B [K07989]
* SH2D1A (127543225): SH2 domain-containing protein 1A isoform X1 [K07990]
* EZR (127562362): ezrin [K08007]
* RAPGEF2 (127540766): Rap guanine nucleotide exchange factor 2 [K08018]
* RAPGEF6 (127549833): Rap guanine nucleotide exchange factor 6 [K08020]
* PTPRZ1 (127539370): receptor-type tyrosine-protein phosphatase zeta [K08114; EC 3.1.3.48]
* TRIO (127543637): triple functional domain protein isoform X1 [K08810; EC 2.7.11.1]
* ANK2 (127541843): ankyrin-2 [K09255]
* ANK3 (127552135): ankyrin-3 isoform X1 [K09259]
* MYH9 (127538122): myosin-9 isoform X1 [K10352]
* MYH11 (127538890): myosin-11 isoform X1 [K10352]
* MYH14 (127556861): myosin-14 isoform X1 [K10352]
* MYH10 (127560828): myosin-10 isoform X1 [K10352]
* DYNLL1 (127545559): dynein light chain 1, cytoplasmic [K10418]
* 127555227: dynein light chain 1, cytoplasmic-like [K10418]
* DYNLL2 (127559996): dynein light chain 2, cytoplasmic [K10418]
* MAP2 (127553158): microtubule-associated protein 2 isoform X1 [K10430]
* MYL6B (127538333): myosin light chain 6B [K12751]
* MYL6 (127538334): myosin light polypeptide 6 isoform X1 [K12751]
* MYL9 (127550375): myosin regulatory light polypeptide 9 [K12755]
* 127543987: myosin regulatory light polypeptide 9 isoform X1 [K12757]
* 127543988: myosin regulatory light chain 12B [K12757]
* CD2AP (127561828): CD2-associated protein isoform X1 [K13738]
* DOK1 (127539893): docking protein 1 [K14752]
* RIMS1 (127561904): regulating synaptic membrane exocytosis protein 1 isoform X1 [K15291]
* ERC1 (127538945): ELKS/Rab6-interacting/CAST family member 1 isoform X1 [K16072]
* LRFN5 (127549727): leucine-rich repeat and fibronectin type-III domain-containing protein 5 [K16358]
* LRRC4B (127556835): netrin-G3 ligand [K16360]
* GLDN (127551152): gliomedin [K16364]
* ACTR2 (127548146): actin-related protein 2 isoform X1 [K17260]
* MBP (127544074): myelin basic protein [K17269]
* PRKCQ (127538061): protein kinase C theta type [K18052; EC 2.7.11.13]
* NPHS2 (127562850): podocin [K18268]
* ACTR3 (127554344): actin-related protein 3 [K18584]
* 127554901: LOW QUALITY PROTEIN: actin-related protein 3-like [K18584]
* ACTR3B (127564185): actin-related protein 3B isoform X1 [K18584]
* PMP22 (127560765): peripheral myelin protein 22 [K19289]
* PRKCB (127541963): protein kinase C beta type isoform X1 [K19662; EC 2.7.11.13]
* PRKCG (127556522): protein kinase C gamma type [K19663; EC 2.7.11.13]
* NCK2 (127553529): cytoplasmic protein NCK2 [K19862]
* MTSS1 (127544435): protein MTSS 1 isoform X1 [K20128]
* MTSS2 (127547657): protein MTSS 2 isoform X1 [K20128]
* DOK2 (127548306): docking protein 2 [K20234]
* GRIP1 (127538682): glutamate receptor-interacting protein 1 [K20251]
* GRIP2 (127544065): glutamate receptor-interacting protein 2 [K20251]
* CASKIN1 (127543421): caskin-1 isoform X1 [K21952]
* CASKIN2 (127560472): caskin-2 isoform X1 [K21952]
* WASL (127537950): actin nucleation-promoting factor WASL isoform X1 [K23612]
* SPTBN2 (127541897): LOW QUALITY PROTEIN: spectrin beta chain, non-erythrocytic 2 [K23932]
* MPP3 (127560070): MAGUK p55 subfamily member 3 [K24049]
* NPHS1 (127556063): nephrin [K24496]
* 127562586: myelin P2 protein [K24977]
* SLITRK1 (127553343): SLIT and NTRK-like protein 1 [K25832]
* SLITRK2 (127542317): SLIT and NTRK-like protein 2 [K25833]
* SLITRK3 (127552845): SLIT and NTRK-like protein 3 [K25834]
* SLITRK5 (127553352): SLIT and NTRK-like protein 5 [K25836]
* SLITRK6 (127553347): SLIT and NTRK-like protein 6 [K25837]
* KIRREL2 (127557553): kin of IRRE-like protein 2 [K25874]
* KIRREL1 (127559742): kin of IRRE-like protein 1 isoform X1 [K25874]
* PPFIA2 (127538972): liprin-alpha-2 isoform X1 [K26226]
* PPFIA1 (127542079): liprin-alpha-1 isoform X1 [K26226]
* PPFIA3 (127556543): liprin-alpha-3 isoform X1 [K26226]
* PPFIA4 (127562696): liprin-alpha-4 isoform X1 [K26226]
* PALS2 (127539147): MAGUK p55 subfamily member 6 [K28619]
